Threonine biosynthesis in Murdochiella vaginalis Marseille-P2341T

Genome GCF_900119705.1 (Tissierellia); 2 of 3 orthologous groups present.

- ThrB, Homoserine kinase (COG0083; EC 2.7.1.39): BN8034_RS04300 (WP_071705459.1, 311 aa)
- ThrC, Threonine synthase (COG0498; EC 4.2.3.1): BN8034_RS04295 (WP_071705458.1, 506 aa)
Not found in this genome: SrkA (COG2334)
